Fatty acids biosynthesis in Anthocerotibacter panamensis C109

Genome GCF_018389385.1 (Cyanobacteriota); 12 of 15 orthologous groups present.

- AccA, Acetyl-CoA carboxylase alpha subunit (COG0825; EC 6.4.1.2): IL331_RS14450 (WP_245395474.1, 324 aa)
  hydrogencarbonate + acetyl-CoA + ATP = malonyl-CoA + ADP + phosphate + H(+)
- AccB, Biotin carboxyl carrier protein (COG0511): IL331_RS10205 (WP_218079289.1, 146 aa), IL331_RS16955 (WP_218080544.1, 1124 aa)
- AccD, Acetyl-CoA carboxylase beta subunit (COG0777; EC 6.4.1.2): IL331_RS06345 (WP_218082275.1, 287 aa)
  hydrogencarbonate + acetyl-CoA + ATP = malonyl-CoA + ADP + phosphate + H(+)
- FabD, Malonyl CoA-acyl carrier protein transacylase (COG0331; EC 2.3.1.39): IL331_RS01410 (WP_218081367.1, 435 aa)
  holo-[ACP] + malonyl-CoA = malonyl-[ACP] + CoA
- FabH, 3-oxoacyl-[acyl-carrier-protein] synthase III (COG0332; EC 2.3.1.41;EC 2.3.1.180): IL331_RS08610 (WP_218082696.1, 337 aa), IL331_RS15395 (WP_218080258.1, 202 aa), IL331_RS16955 (WP_218080544.1, 1124 aa)
  a fatty acyl-[ACP] + malonyl-[ACP] + H(+) = a 3-oxoacyl-[ACP] + holo-[ACP] + CO2; malonyl-[ACP] + acetyl-CoA + H(+) = 3-oxobutanoyl-[ACP] + CO2 + CoA
- FabG, 3-oxoacyl-[acyl-carrier-protein] reductase (COG1028; EC 1.1.1.100): IL331_RS01285 (WP_218081346.1, 258 aa), IL331_RS04105 (WP_218081861.1, 2152 aa), IL331_RS04145 (WP_218081869.1, 1790 aa), IL331_RS04150 (WP_218081870.1, 1440 aa), IL331_RS07440 (WP_218082479.1, 269 aa), IL331_RS08880 (WP_218082747.1, 783 aa), IL331_RS10320 (WP_218079310.1, 253 aa), IL331_RS14610 (WP_218080114.1, 248 aa), IL331_RS15325 (WP_218080247.1, 246 aa), IL331_RS15495 (WP_218080277.1, 2735 aa), IL331_RS17070 (WP_218080564.1, 390 aa), IL331_RS20260 (WP_281067939.1, 42 aa)
  a (3R)-hydroxyacyl-[ACP] + NADP(+) = a 3-oxoacyl-[ACP] + NADPH + H(+)
- FabA, 3-hydroxymyristoyl/3-hydroxydecanoyl-[acyl carrier protein] dehydratase (COG0764; EC 4.2.1.59): IL331_RS02245 (WP_218081511.1, 159 aa)
  a (3R)-hydroxyacyl-[ACP] = a (2E)-enoyl-[ACP] + H2O
- FabI, Enoyl-[acyl-carrier-protein] reductase (COG0623; EC 1.3.1.9): IL331_RS00220 (WP_218081152.1, 257 aa)
  a 2,3-saturated acyl-[ACP] + NAD(+) = a (2E)-enoyl-[ACP] + NADH + H(+)
- FabB, 3-oxoacyl-[acyl-carrier-protein] synthase (COG0304; EC 2.3.1.41): IL331_RS06095 (WP_218082227.1, 415 aa)
  a fatty acyl-[ACP] + malonyl-[ACP] + H(+) = a 3-oxoacyl-[ACP] + holo-[ACP] + CO2
- CaiD, Enoyl-CoA hydratase/carnithine racemase (COG1024; EC 4.2.1.17;EC 4.2.1.149): IL331_RS04125 (WP_218081865.1, 262 aa), IL331_RS04130 (WP_218081866.1, 260 aa)
  (1) a 4-saturated-(3S)-3-hydroxyacyl-CoA = a (3E)-enoyl-CoA + H2O. (2) a (3S)-3-hydroxyacyl-CoA = a (2E)-enoyl-CoA + H2O; (R)-carnitinyl-CoA = crotonobetainyl-CoA + H2O
- CaiA, Acyl-CoA dehydrogenase (COG1960; EC 1.3.99.-): IL331_RS14730 (WP_218080135.1, 385 aa)
- AcpP, Acyl carrier protein (COG0236): IL331_RS00125 (WP_218081133.1, 87 aa), IL331_RS00145 (WP_218081137.1, 1314 aa), IL331_RS00150 (WP_218081138.1, 1187 aa), IL331_RS04080 (WP_218081856.1, 2130 aa), IL331_RS04105 (WP_218081861.1, 2152 aa), IL331_RS04110 (WP_218081862.1, 711 aa), IL331_RS04120 (WP_218081864.1, 84 aa), IL331_RS07160 (WP_218082426.1, 144 aa), IL331_RS08875 (WP_218082746.1, 1896 aa), IL331_RS08895 (WP_218082750.1, 96 aa), IL331_RS15315 (WP_218080245.1, 80 aa), IL331_RS15390 (WP_218080257.1, 77 aa), IL331_RS15495 (WP_218080277.1, 2735 aa), IL331_RS17240 (WP_218080597.1, 83 aa), IL331_RS18035 (WP_218080748.1, 97 aa), IL331_RS18060 (WP_218080753.1, 1641 aa)
Not found in this genome: AccC (COG0439), PaaJ (COG0183), FadB (COG1250)
